4 hydroxyphenylacetate catabolism in Legionella brunensis ATCC 43878
Subsystem of EMBL GEMs Legionella brunensis ATCC 43878, a genome-scale metabolic model of Legionella brunensis ATCC 43878. It holds 5 reactions and 1 gene.
The model file names no subsystems; reactions are grouped by the subsystem or pathway that their identifiers have in BiGG, VMH, KEGG or MetaCyc, so a group may be only a fragment of its pathway.

1. 2hh24dd hydratase (2HH24DDH)
   H2O + 2-Hydroxyhepta-2-4-dienedioate -> 4-Hydroxy-2-ketopimelate  (cytosol)

2. 4h2kpi Lyase (4H2KPILY), EC 4.1.2.52
   4-Hydroxy-2-ketopimelate -> Pyruvate + Succinic semialdehyde  (cytosol)

3. 4 hydroxyphenylacetate 3 monooxygenase FADH2 (4HOXPACMOF), EC 1.14.14.9
   FADH2 + O2 + 4-Hydroxyphenylacetate -> FAD + H2O + 3-4-Dihydroxyphenylacetate  (cytosol)

4. 3 4 dihydroxyphenylacetate 2 3 dioxygenase (DHPDO), EC 1.13.11.15
   O2 + 3-4-Dihydroxyphenylacetate -> H+ + 2-Hydroxy-5-carboxymethylmuconate-Semialdehyde  (cytosol)

5. 5 carboxymethyl 2 hydroxymuconate delta isomerase (CMHMI), EC 5.3.3.10
   5-Carboxymethyl-2-hydroxymuconate -> 5-Carboxy-2-oxohept-3-enedioate  (cytosol)
   Genes: WP_058442032.1